A KEGG organism pathway
Organism: Borreliella japonica (Prokaryotes > Bacteria > Spirochaetota > Borreliella)
Genes are placed on KEGG's reference pathway by orthology. The organism may not use every step.

Genes:
* QIA21_01285: AMP-binding protein [K01897; EC 6.2.1.3]
* QIA21_03560: AMP-binding protein [K01897; EC 6.2.1.3]
* mvk (QIA21_04070): mevalonate kinase [K00869; EC 2.7.1.36]
* QIA21_01350: superoxide dismutase [K04564; EC 1.15.1.1]

Name of this pathway: Peroxisome - Borreliella japonica
KEGG pathway bjo04146
Class: Cellular Processes > Transport and catabolism
